Phosphate and sulfur in Parageobacillus thermoglucosidasius DSM 2542
Subsystem of EMBL GEMs Parageobacillus thermoglucosidasius DSM 2542, a genome-scale metabolic model of Parageobacillus thermoglucosidasius DSM 2542. It holds 7 reactions and 1 gene.
The model file names no subsystems; reactions are grouped by the subsystem or pathway that their identifiers have in BiGG, VMH, KEGG or MetaCyc, so a group may be only a fragment of its pathway.

1. FMN dependent monooxygenase  ethanesulfonate
   O2 + Ethanesulfonate + Flavin mononucleotide reduced => Acetaldehyde + FMN + H+ + H2O + Sulfite  (cytosol)
   Genes: ssuD [WP_003248758_1]

2. FmnRD dependent monooxygenase  methanesulfonate
   Methanesulfonate + O2 + Flavin mononucleotide reduced => Formaldehyde + FMN + H+ + H2O + Sulfite  (cytosol)
   Genes: ssuD [WP_003248758_1]

3. FMN dependent monooxygenase  butanesulfonate
   O2 + Butanesulfonate + Flavin mononucleotide reduced => Butanal + FMN + H+ + H2O + Sulfite  (cytosol)
   Genes: ssuD [WP_003248758_1]

4. FMN dependent monooxygenase  hexanesulfonate
   O2 + Flavin mononucleotide reduced + Hexanesulfonate => FMN + H+ + H2O + Sulfite + Hexanal  (cytosol)
   Genes: ssuD [WP_003248758_1]

5. FMN dependent monooxygenase  taurine
   O2 + Taurine + Flavin mononucleotide reduced => FMN + H+ + H2O + Sulfite + Aminoacetaldehyde  (cytosol)
   Genes: ssuD [WP_003248758_1]

6. FMN dependent monooxygenase  sulfoacetate
   O2 + Flavin mononucleotide reduced + Sulfoacetate => FMN + Glyoxylate + H+ + H2O + Sulfite  (cytosol)
   Genes: ssuD [WP_003248758_1]

7. FMN dependent monooxygenase  isethionate
   O2 + Flavin mononucleotide reduced + Isethionate => FMN + Glycolaldehyde + H+ + H2O + Sulfite  (cytosol)
   Genes: ssuD [WP_003248758_1]